Inorganic Ion Transport and Metabolism in Mycobacterium riyadhense DSM 45176
Subsystem of EMBL GEMs Mycobacterium riyadhense DSM 45176, a genome-scale metabolic model of Mycobacterium riyadhense DSM 45176. It holds 28 reactions and 20 genes.
The model file names no subsystems; reactions are grouped by the subsystem or pathway that their identifiers have in BiGG, VMH, KEGG or MetaCyc, so a group may be only a fragment of its pathway.

1. Chloride transport out via proton antiport (2:1) (periplasm)
   H+ [cytosol] + 2 Chloride [periplasm] → 2 Chloride [cytosol] + H+ [periplasm]

2. Cobalt (Co+2) ABC transporter (periplasm)
   ATP [cytosol] + Co2+ [cytosol] + H2O [cytosol] → ADP [cytosol] + H+ [cytosol] + Phosphate [cytosol] + Co2+ [periplasm]
   Genes: AADZ78_RS07375 or AADZ78_RS11185

3. Cuprous Oxidase (Cu+1), EC 1.16.3
   4 Cu+ + 4 H+ + O2 → 4 Cu2+ + 2 H2O  (periplasm)
   Genes: AADZ78_RS02270

4. Copper (Cu+2) ABC transporter (periplasm), EC 3.6.3.4
   ATP [cytosol] + Cu2+ [cytosol] + H2O [cytosol] → ADP [cytosol] + H+ [cytosol] + Phosphate [cytosol] + Cu2+ [periplasm]
   Genes: AADZ78_RS07375

5. Glycosyl transferase
   Enterochelin + UDPglucose → H+ + UDP + Enterobactin monoglycosylated  (cytosol)

6. Glycosyl transferase
   UDPglucose + Enterobactin monoglycosylated → H+ + UDP + Salmochelin-S4  (cytosol)

7. Iron (II) transport via ABC system (periplasm)
   ATP [cytosol] + H2O [cytosol] + Fe2+ [periplasm] → ADP [cytosol] + Fe2+ [cytosol] + H+ [cytosol] + Phosphate [cytosol]
   Genes: AADZ78_RS00855

8. Iron (II) transport in via proton symport (periplasm)
   Fe2+ [periplasm] + H+ [periplasm] → Fe2+ [cytosol] + H+ [cytosol]
   Genes: AADZ78_RS22255

9. Enterochelin transport (secretion periplasm)
   Enterochelin [periplasm] + H+ [periplasm] → H+ [cytosol] + Enterochelin [extracellular space]
   Genes: pstS

10. Ferroxidase, EC 1.16.3.1
   4 Fe2+ + 4 H+ + O2 → 4 Fe3+ + 2 H2O  (periplasm)
   Genes: AADZ78_RS02270

11. Mercury (Hg+2) ABC transporter (periplasm)
   ATP [cytosol] + H2O [cytosol] + Hg2+ [cytosol] → ADP [cytosol] + H+ [cytosol] + Phosphate [cytosol] + Hg2+ [periplasm]
   Genes: AADZ78_RS07375

12. Magnesium (Mg+2) ABC transporter (ubtake, periplasm), EC 3.6.3.2
   ATP [cytosol] + H2O [cytosol] + Magnesium [periplasm] → ADP [cytosol] + H+ [cytosol] + Magnesium [cytosol] + Phosphate [cytosol]
   Genes: AADZ78_RS13515

13. Manganese Mn2 transport via ABC system periplasm, EC 3.6.3.35
   ATP [cytosol] + H2O [cytosol] + Mn2+ [periplasm] → ADP [cytosol] + H+ [cytosol] + Mn2+ [cytosol] + Phosphate [cytosol]
   Genes: ettA and AADZ78_RS24950 and AADZ78_RS24940

14. Molybdate transport via ABC system (periplasm), EC 3.6.3.29
   ATP [cytosol] + H2O [cytosol] + Molybdate [periplasm] → ADP [cytosol] + H+ [cytosol] + Molybdate [cytosol] + Phosphate [cytosol]
   Genes: modA and AADZ78_RS13735

15. Sodium transport out via proton antiport (cytoplasm to periplasm)
   Sodium [cytosol] + H+ [periplasm] → H+ [cytosol] + Sodium [periplasm]
   Genes: WP_085249658.1 or AADZ78_RS12870 or AADZ78_RS21370

16. Ammonia reversible transport (periplasm)
   Ammonium [periplasm] ⇌ Ammonium [cytosol]
   Genes: none (spontaneous)

17. Nickle (Ni+2) ABC transporter (periplasm), EC 3.6.3.24
   ATP [cytosol] + H2O [cytosol] + Nickel [cytosol] → ADP [cytosol] + H+ [cytosol] + Phosphate [cytosol] + Nickel [periplasm]
   Genes: AADZ78_RS07375

18. O2 transport via diffusion (periplasm)
   O2 [periplasm] ⇌ O2 [cytosol]
   Genes: none (spontaneous)

19. Salmochelin S4 transport secretion periplasm
   H+ [periplasm] + Salmochelin-S4 [periplasm] → H+ [cytosol] + Salmochelin-S4 [extracellular space]

20. Sulfate transport in via proton symport (periplasm to cytoplasm)
   H+ [periplasm] + Sulfate [periplasm] → H+ [cytosol] + Sulfate [cytosol]

21. Cadmium (Cd+2) ABC transporter (periplasm), EC 3.6.3.46
   ATP [cytosol] + Cadmium [cytosol] + H2O [cytosol] → ADP [cytosol] + H+ [cytosol] + Phosphate [cytosol] + Cadmium [periplasm]
   Genes: AADZ78_RS07375

22. Cadmium (+2) transport in via permease (no H+)
   Cadmium [periplasm] → Cadmium [cytosol]

23. Potassium transport in via proton symport (periplasm)
   H+ [periplasm] + Potassium [periplasm] → H+ [cytosol] + Potassium [cytosol]
   Genes: WP_085249443.1 or AADZ78_RS12875 or WP_085252722.1

24. Potassium transport out via proton antiport (periplasm)
   Potassium [cytosol] + H+ [periplasm] → H+ [cytosol] + Potassium [periplasm]
   Genes: WP_085249658.1 or AADZ78_RS06720

25. Nitrite transport in via proton symport, reversible (periplasm)
   H+ [periplasm] + Nitrite [periplasm] ⇌ H+ [cytosol] + Nitrite [cytosol]
   Genes: AADZ78_RS15005

26. Nitrate transport in via nitrite antiport (periplasm)
   Nitrite [cytosol] + Nitrate [periplasm] → Nitrate [cytosol] + Nitrite [periplasm]

27. Zinc (Zn+2) ABC transporter, efflux (periplasm), EC 3.6.3.5
   ATP [cytosol] + H2O [cytosol] + Zinc [cytosol] → ADP [cytosol] + H+ [cytosol] + Phosphate [cytosol] + Zinc [periplasm]
   Genes: AADZ78_RS07375

28. Zinc (Zn+2) transport via ABC system (periplasm), EC 3.6.3.5
   ATP [cytosol] + H2O [cytosol] + Zinc [periplasm] → ADP [cytosol] + H+ [cytosol] + Phosphate [cytosol] + Zinc [cytosol]
   Genes: ettA and AADZ78_RS24950 and AADZ78_RS24940